Galactose metabolism in Melioribacter roseus P3M-2

Class: Carbohydrate metabolism. Proteins placed by automatic annotation (unreviewed entries).

Member: galactokinase (EC 2.7.1.6). Genes: galK (MROS_0468, I7A153)
  alpha-D-galactose + ATP = alpha-D-galactose 1-phosphate + ADP + H(+) [RHEA:13553]
Member: UDP-glucose--hexose-1-phosphate uridylyltransferase (EC 2.7.7.12). Genes: MROS_0467 (I6Z3I3)
  alpha-D-galactose 1-phosphate + UDP-alpha-D-glucose = alpha-D-glucose 1-phosphate + UDP-alpha-D-galactose [RHEA:13989]
Member: UDP-glucose 4-epimerase (EC 5.1.3.2). Genes: MROS_0364 (I6ZX21)
  UDP-alpha-D-glucose = UDP-alpha-D-galactose [RHEA:22168]
